Ectoine biosynthesis in Shimwellia blattae DSM 4481 = NBRC 105725

Class: Amine and polyamine biosynthesis. Proteins placed by automatic annotation (unreviewed entries).

Sub-pathway: L-ectoine from L-aspartate 4-semialdehyde
Step 3 of 3: ectoine synthase (EC 4.2.1.108). Genes: EBL_c31390 (I2BCF4)
  (2S)-4-acetamido-2-aminobutanoate = L-ectoine + H2O [RHEA:17281]
